Lipoprotein biosynthesis (N-acyl transfer) in Streptomyces kasugaensis

Class: Protein modification. Proteins placed by automatic annotation (unreviewed entries).

Member: apolipoprotein N-acyltransferase (EC 2.3.1.269). Genes: lnt (EYS09_18560, A0A4Q9HVH4), lnt (EYS09_16685, A0A4Q9HWC9)
  N-terminal S-1,2-diacyl-sn-glyceryl-L-cysteinyl-[lipoprotein] + a glycerophospholipid = N-acyl-S-1,2-diacyl-sn-glyceryl-L-cysteinyl-[lipoprotein] + a 2-acyl-sn-glycero-3-phospholipid + H(+) [RHEA:48228]
